MapMan bin: Protein biosynthesis > organelle machinery > plastidial ribosome > small ribosomal subunit proteome > component psPSRP2
Species: Fragaria vesca
Database: MapMan bin assignment (PLAZA 5.0)
Identifier: 17.7.2.2.22
Parent bin: Protein biosynthesis > organelle machinery > plastidial ribosome > small ribosomal subunit proteome

Genes assigned to this bin (1):
- FvH4_7g00530
